Pathway: Phenylalanine, tyrosine and tryptophan biosynthesis - Pontimonas salivibrio
KEGG pathway psai00400
Organism: Pontimonas salivibrio (Prokaryotes > Bacteria > Actinomycetota > Pontimonas)
The steps and any description are KEGG's general ones. This genome's genes are matched to them by orthology.
Only part of this genome's gene assignments is listed here.
Class: Metabolism > Amino acid metabolism

Reactions:
* 1-(2-Carboxyphenylamino)-1-deoxy-D-ribulose 5-phosphate <=> Indoleglycerol phosphate. 1-(2-Carboxyphenylamino)-1-deoxy-D-ribulose 5-phosphate <=> Indoleglycerol phosphate + CO2 + H2O (R03508, EC 4.1.1.48). Catalysed by indole-3-glycerol phosphate synthase: C3B54_111080.
* Indoleglycerol phosphate <=> L-Tryptophan. L-Serine + Indoleglycerol phosphate <=> L-Tryptophan + D-Glyceraldehyde 3-phosphate + H2O (R02722, EC 4.2.1.20). Catalysed by tryptophan synthase alpha chain: C3B54_111078.
* Chorismate <=> Prephenate (R01715, EC 5.4.99.5). Catalysed by chorismate mutase: C3B54_1193.
* Phenylpyruvate <=> L-Phenylalanine. L-Phenylalanine + 2-Oxoglutarate <=> Phenylpyruvate + L-Glutamate (R00694, EC 2.6.1.1). Catalysed by aspartate aminotransferase: C3B54_1115.
* 3-(4-Hydroxyphenyl)pyruvate <=> L-Tyrosine. L-Tyrosine + 2-Oxoglutarate <=> 3-(4-Hydroxyphenyl)pyruvate + L-Glutamate (R00734, EC 2.6.1.1). Catalysed by aspartate aminotransferase: C3B54_1115.
* Indoleglycerol phosphate <=> Indole. Indoleglycerol phosphate <=> Indole + D-Glyceraldehyde 3-phosphate (R02340, EC 4.2.1.20). Catalysed by tryptophan synthase alpha chain: C3B54_111078.
* Indole => L-Tryptophan. L-Serine + Indole <=> L-Tryptophan + H2O (R00674, EC 4.2.1.20). Catalysed by tryptophan synthase alpha chain: C3B54_111078.
